A KEGG organism pathway
Organism: Thermochromatium tepidum (Prokaryotes > Bacteria > other Gammaproteobacteria > Thermochromatium)
Genes are placed on KEGG's reference pathway by orthology. The organism may not use every step.

## Genes
  rpoB (E6P07_07315): DNA-directed RNA polymerase subunit beta [K03043; EC 2.7.7.6]
  rpoC (E6P07_07310): DNA-directed RNA polymerase subunit beta' [K03046; EC 2.7.7.6]
  rpoA (E6P07_07155): DNA-directed RNA polymerase subunit alpha [K03040; EC 2.7.7.6]
  rpoZ (E6P07_02375): DNA-directed RNA polymerase subunit omega [K03060; EC 2.7.7.6]

Name of this pathway: RNA polymerase - Thermochromatium tepidum
KEGG pathway ttp03020
Class: Genetic Information Processing > Transcription
